Fatty acid degradation - Streptomyces incarnatus
KEGG pathway sinn00071
Organism: Streptomyces incarnatus (Prokaryotes > Bacteria > Actinomycetota > Streptomyces)
Genes are placed on KEGG's reference pathway by orthology. The organism may not use every step.
Class: Metabolism > Lipid metabolism

## beta-Oxidation (module M00087, complete in this genome)
(1) Palmitoyl-CoA => trans-Hexadec-2-enoyl-CoA. Palmitoyl-CoA + FAD <=> trans-Hexadec-2-enoyl-CoA + FADH2 (R01279, EC 1.3.8.7, 1.3.8.8). Catalysed by acyl-CoA dehydrogenase: ABB07_30170, ABB07_37355, ABB07_37360; long-chain-acyl-CoA dehydrogenase: ABB07_24185.
(2) trans-Hexadec-2-enoyl-CoA <=> (S)-3-Hydroxyhexadecanoyl-CoA. (S)-3-Hydroxyhexadecanoyl-CoA <=> trans-Hexadec-2-enoyl-CoA + H2O (R04738, EC 4.2.1.17). Catalysed by enoyl-CoA hydratase: ABB07_11840; 3-hydroxyacyl-CoA dehydrogenase / enoyl-CoA hydratase / 3-hydroxybutyryl-CoA epimerase: ABB07_05090.
(3) (S)-3-Hydroxyhexadecanoyl-CoA <=> 3-Oxopalmitoyl-CoA. (S)-3-Hydroxyhexadecanoyl-CoA + NAD+ <=> 3-Oxopalmitoyl-CoA + NADH + H+ (R04737, EC 1.1.1.35). Catalysed by 3-hydroxyacyl-CoA dehydrogenase / enoyl-CoA hydratase / 3-hydroxybutyryl-CoA epimerase: ABB07_05090.
(4) 3-Oxopalmitoyl-CoA <=> Tetradecanoyl-CoA + Acetyl-CoA. Tetradecanoyl-CoA + Acetyl-CoA <=> CoA + 3-Oxopalmitoyl-CoA (R03991, EC 2.3.1.16). Catalysed by acetyl-CoA acyltransferase: ABB07_08305, ABB07_26640, ABB07_32225, ABB07_34040.
(5) Tetradecanoyl-CoA => trans-Tetradec-2-enoyl-CoA. Tetradecanoyl-CoA + FAD <=> trans-Tetradec-2-enoyl-CoA + FADH2 (R03990, EC 1.3.8.7, 1.3.8.8). Catalysed by acyl-CoA dehydrogenase: ABB07_30170, ABB07_37355, ABB07_37360; long-chain-acyl-CoA dehydrogenase: ABB07_24185.
(6) trans-Tetradec-2-enoyl-CoA <=> (S)-3-Hydroxytetradecanoyl-CoA. (S)-3-Hydroxytetradecanoyl-CoA <=> trans-Tetradec-2-enoyl-CoA + H2O (R04740, EC 4.2.1.17). Catalysed by enoyl-CoA hydratase: ABB07_11840; 3-hydroxyacyl-CoA dehydrogenase / enoyl-CoA hydratase / 3-hydroxybutyryl-CoA epimerase: ABB07_05090.
(7) (S)-3-Hydroxytetradecanoyl-CoA <=> 3-Oxotetradecanoyl-CoA. (S)-3-Hydroxytetradecanoyl-CoA + NAD+ <=> 3-Oxotetradecanoyl-CoA + NADH (R04739, EC 1.1.1.35). Catalysed by 3-hydroxyacyl-CoA dehydrogenase / enoyl-CoA hydratase / 3-hydroxybutyryl-CoA epimerase: ABB07_05090.
(8) 3-Oxotetradecanoyl-CoA <=> Lauroyl-CoA + Acetyl-CoA. Lauroyl-CoA + Acetyl-CoA <=> CoA + 3-Oxotetradecanoyl-CoA (R03858, EC 2.3.1.16). Catalysed by acetyl-CoA acyltransferase: ABB07_08305, ABB07_26640, ABB07_32225, ABB07_34040.
(9) Lauroyl-CoA => 2-trans-Dodecenoyl-CoA. Lauroyl-CoA + FAD <=> 2-trans-Dodecenoyl-CoA + FADH2 (R03857, EC 1.3.8.7, 1.3.8.8). Catalysed by acyl-CoA dehydrogenase: ABB07_30170, ABB07_37355, ABB07_37360; long-chain-acyl-CoA dehydrogenase: ABB07_24185.
(10) 2-trans-Dodecenoyl-CoA <=> (S)-3-Hydroxydodecanoyl-CoA. (S)-3-Hydroxydodecanoyl-CoA <=> 2-trans-Dodecenoyl-CoA + H2O (R04170, EC 4.2.1.17). Catalysed by enoyl-CoA hydratase: ABB07_11840; 3-hydroxyacyl-CoA dehydrogenase / enoyl-CoA hydratase / 3-hydroxybutyryl-CoA epimerase: ABB07_05090.
(11) (S)-3-Hydroxydodecanoyl-CoA <=> 3-Oxododecanoyl-CoA. (S)-3-Hydroxydodecanoyl-CoA + NAD+ <=> 3-Oxododecanoyl-CoA + NADH + H+ (R04741, EC 1.1.1.35). Catalysed by 3-hydroxyacyl-CoA dehydrogenase / enoyl-CoA hydratase / 3-hydroxybutyryl-CoA epimerase: ABB07_05090.
(12) 3-Oxododecanoyl-CoA <=> Decanoyl-CoA + Acetyl-CoA. Decanoyl-CoA + Acetyl-CoA <=> CoA + 3-Oxododecanoyl-CoA (R04742, EC 2.3.1.16). Catalysed by acetyl-CoA acyltransferase: ABB07_08305, ABB07_26640, ABB07_32225, ABB07_34040.
(13) Decanoyl-CoA => trans-Dec-2-enoyl-CoA. Decanoyl-CoA + FAD <=> trans-Dec-2-enoyl-CoA + FADH2 (R04754, EC 1.3.8.7, 1.3.8.8). Catalysed by acyl-CoA dehydrogenase: ABB07_30170, ABB07_37355, ABB07_37360; long-chain-acyl-CoA dehydrogenase: ABB07_24185.
(14) trans-Dec-2-enoyl-CoA <=> (S)-Hydroxydecanoyl-CoA. (S)-Hydroxydecanoyl-CoA <=> trans-Dec-2-enoyl-CoA + H2O (R04744, EC 4.2.1.17). Catalysed by enoyl-CoA hydratase: ABB07_11840; 3-hydroxyacyl-CoA dehydrogenase / enoyl-CoA hydratase / 3-hydroxybutyryl-CoA epimerase: ABB07_05090.
(15) (S)-Hydroxydecanoyl-CoA <=> 3-Oxodecanoyl-CoA. Reaction R04743. No gene is listed for this step.
(16) 3-Oxodecanoyl-CoA <=> Octanoyl-CoA + Acetyl-CoA. Octanoyl-CoA + Acetyl-CoA <=> CoA + 3-Oxodecanoyl-CoA (R03778, EC 2.3.1.16). Catalysed by acetyl-CoA acyltransferase: ABB07_08305, ABB07_26640, ABB07_32225, ABB07_34040.
(17) Octanoyl-CoA => trans-Oct-2-enoyl-CoA. Octanoyl-CoA + FAD <=> trans-Oct-2-enoyl-CoA + FADH2 (R03777, EC 1.3.8.7, 1.3.8.8). Catalysed by acyl-CoA dehydrogenase: ABB07_30170, ABB07_37355, ABB07_37360; long-chain-acyl-CoA dehydrogenase: ABB07_24185.
(18) trans-Oct-2-enoyl-CoA <=> (S)-3-Hydroxyoctanoyl-CoA. (S)-3-Hydroxyoctanoyl-CoA <=> trans-Oct-2-enoyl-CoA + H2O (R04746, EC 4.2.1.17). Catalysed by enoyl-CoA hydratase: ABB07_11840; 3-hydroxyacyl-CoA dehydrogenase / enoyl-CoA hydratase / 3-hydroxybutyryl-CoA epimerase: ABB07_05090.
(19) (S)-3-Hydroxyoctanoyl-CoA <=> 3-Oxooctanoyl-CoA. (S)-3-Hydroxyoctanoyl-CoA + NAD+ <=> 3-Oxooctanoyl-CoA + NADH + H+ (R04745, EC 1.1.1.35). Catalysed by 3-hydroxyacyl-CoA dehydrogenase / enoyl-CoA hydratase / 3-hydroxybutyryl-CoA epimerase: ABB07_05090.
(20) 3-Oxooctanoyl-CoA <=> Hexanoyl-CoA + Acetyl-CoA. Hexanoyl-CoA + Acetyl-CoA <=> CoA + 3-Oxooctanoyl-CoA (R04747, EC 2.3.1.16). Catalysed by acetyl-CoA acyltransferase: ABB07_08305, ABB07_26640, ABB07_32225, ABB07_34040.
(21) Hexanoyl-CoA => trans-Hex-2-enoyl-CoA. Hexanoyl-CoA + FAD <=> trans-Hex-2-enoyl-CoA + FADH2 (R04751, EC 1.3.8.7, 1.3.8.8). Catalysed by acyl-CoA dehydrogenase: ABB07_30170, ABB07_37355, ABB07_37360; long-chain-acyl-CoA dehydrogenase: ABB07_24185.
(22) trans-Hex-2-enoyl-CoA <=> (S)-Hydroxyhexanoyl-CoA. (S)-Hydroxyhexanoyl-CoA <=> trans-Hex-2-enoyl-CoA + H2O (R04749, EC 4.2.1.17). Catalysed by enoyl-CoA hydratase: ABB07_11840; 3-hydroxyacyl-CoA dehydrogenase / enoyl-CoA hydratase / 3-hydroxybutyryl-CoA epimerase: ABB07_05090.
(23) (S)-Hydroxyhexanoyl-CoA <=> 3-Oxohexanoyl-CoA. (S)-Hydroxyhexanoyl-CoA + NAD+ <=> 3-Oxohexanoyl-CoA + NADH + H+ (R04748, EC 1.1.1.35). Catalysed by 3-hydroxyacyl-CoA dehydrogenase / enoyl-CoA hydratase / 3-hydroxybutyryl-CoA epimerase: ABB07_05090.
(24) 3-Oxohexanoyl-CoA <=> Butanoyl-CoA + Acetyl-CoA. Acetyl-CoA + Butanoyl-CoA <=> CoA + 3-Oxohexanoyl-CoA (R01177, EC 2.3.1.16, 2.3.1.9). Catalysed by acetyl-CoA C-acetyltransferase: ABB07_05095, ABB07_12150, ABB07_22485, ABB07_34575, ABB07_26640, ABB07_34040; acetyl-CoA acyltransferase: ABB07_08305, ABB07_26640, ABB07_32225, ABB07_34040.
(25) Butanoyl-CoA => Crotonoyl-CoA. Butanoyl-CoA + FAD <=> FADH2 + Crotonoyl-CoA (R01175, EC 1.3.8.7). Catalysed by acyl-CoA dehydrogenase: ABB07_30170, ABB07_37355, ABB07_37360.
(26) Crotonoyl-CoA <=> (S)-3-Hydroxybutanoyl-CoA. (S)-3-Hydroxybutanoyl-CoA <=> Crotonoyl-CoA + H2O (R03026, EC 4.2.1.17). Catalysed by enoyl-CoA hydratase: ABB07_11840; 3-hydroxyacyl-CoA dehydrogenase / enoyl-CoA hydratase / 3-hydroxybutyryl-CoA epimerase: ABB07_05090.
(27) (S)-3-Hydroxybutanoyl-CoA <=> Acetoacetyl-CoA. (S)-3-Hydroxybutanoyl-CoA + NAD+ <=> Acetoacetyl-CoA + NADH + H+ (R01975, EC 1.1.1.35). Catalysed by 3-hydroxyacyl-CoA dehydrogenase / enoyl-CoA hydratase / 3-hydroxybutyryl-CoA epimerase: ABB07_05090.
(28) Acetoacetyl-CoA <=> Acetyl-CoA. 2 Acetyl-CoA <=> CoA + Acetoacetyl-CoA (R00238, EC 2.3.1.16, 2.3.1.9). Catalysed by acetyl-CoA C-acetyltransferase: ABB07_05095, ABB07_12150, ABB07_22485, ABB07_34575, ABB07_26640, ABB07_34040; acetyl-CoA acyltransferase: ABB07_08305, ABB07_26640, ABB07_32225, ABB07_34040.

## Further reactions
* Hexadecanoic acid <=> Palmitoyl-CoA. ATP + Hexadecanoic acid + CoA <=> AMP + Palmitoyl-CoA + Diphosphate (R01280, EC 6.2.1.3). Catalysed by long-chain-fatty-acid---CoA ligase: ABB07_00250, ABB07_04710, ABB07_06055, ABB07_06970, ABB07_16260, ABB07_18415, ABB07_24550, ABB07_25345, ABB07_27685, ABB07_30160, ABB07_34505, ABB07_35145, ABB07_36050.
* (S)-3-Hydroxybutanoyl-CoA <=> (R)-3-Hydroxybutanoyl-CoA (R03276, EC 5.1.2.3). Catalysed by 3-hydroxyacyl-CoA dehydrogenase / enoyl-CoA hydratase / 3-hydroxybutyryl-CoA epimerase: ABB07_05090.
* Glutaryl-CoA => Crotonoyl-CoA. Glutaryl-CoA + FAD <=> FADH2 + Crotonoyl-CoA + CO2 (R02487, EC 1.3.8.6). Catalysed by glutaryl-CoA dehydrogenase: ABB07_29805.
* Primary alcohol <=> Aldehyde. Primary alcohol + NAD+ <=> Aldehyde + NADH + H+ (R00623, EC 1.1.1.1). Catalysed by S-(hydroxymethyl)glutathione dehydrogenase / alcohol dehydrogenase: ABB07_26845, ABB07_30085; alcohol dehydrogenase, propanol-preferring: ABB07_24405, ABB07_34915.
* Aldehyde <=> Fatty acid. Aldehyde + NAD+ + H2O <=> Fatty acid + NADH + H+ (R00631, EC 1.2.1.3). Catalysed by aldehyde dehydrogenase (NAD+): ABB07_14390, ABB07_17185, ABB07_26725, ABB07_30080, ABB07_34795, ABB07_37995.
* Fatty acid => alpha-Hydroxy fatty acid. [Reduced NADPH---hemoprotein reductase] + Fatty acid + Oxygen <=> alpha-Hydroxy fatty acid + [Oxidized NADPH---hemoprotein reductase] + H2O (R04121, EC 1.14.14.1). Catalysed by cytochrome P450 / NADPH-cytochrome P450 reductase: ABB07_03300.
* Oxidized rubredoxin => Reduced rubredoxin. 2 Reduced rubredoxin + NAD+ + H+ <=> 2 Oxidized rubredoxin + NADH (R02000, EC 1.18.1.3). Catalysed by 3-phenylpropionate/trans-cinnamate dioxygenase ferredoxin reductase component: ABB07_25995, ABB07_27815.

## Modules complete in this genome
* beta-Oxidation, acyl-CoA synthesis (M00086)
* beta-Oxidation (M00087)
